Xylella fastidiosa CFBP8478
===========================

Carbohydrate-active enzymes of this genome, by CAZy family (locus or protein name [GenBank protein]).
Taxonomy ID: 2371
Lineage: cellular organisms; Bacteria; Pseudomonadati; Pseudomonadota; Gammaproteobacteria; Lysobacterales; Lysobacteraceae; Xylella
Glycoside Hydrolases (GH) in 28 proteins; GlycosylTransferases (GT) in 27 proteins; Carbohydrate Esterases (CE) in 2 proteins; Carbohydrate-Binding Modules (CBM) in 5 proteins

GH2 (1): RO838_10335 [WNY21131.1]
GH3 (4): RO838_10340 [WNY21132.1]; RO838_07310 (NagZ) [WNY20593.1]; RO838_09325 (BglX) [WNY20955.1]; RO838_05390 [WNY22333.1]
GH5 (1): RO838_11520 [WNY22574.1]
GH5+CBM2 (1): RO838_10460 [WNY21156.1]
GH5+CBM63 (1): RO838_10480 [WNY21160.1]
GH6+CBM2 (1): RO838_02810 [WNY21875.1]
GH18 (1): RO838_10325 [WNY21129.1]
GH20 (1): RO838_10330 [WNY21130.1]
GH23 (2): RO838_03210 [WNY22457.1]; RO838_10005 [WNY21070.1]
GH24 (4): RO838_09010 [WNY20897.1]; RO838_05640 [WNY22375.1]; RO838_03440 [WNY21986.1]; RO838_08730 [WNY20844.1]
GH25 (1): RO838_07435 (fragment) [WNY20615.1]
GH28 (1): RO838_07830 [WNY20683.1]
GH29 (2): RO838_00385 [WNY21455.1]; RO838_11545 [WNY21343.1]
GH35 (1): RO838_10360 [WNY21136.1]
GH92 (1): RO838_10355 [WNY21135.1]
GH103 (1): RO838_06495 (MltB) [WNY20448.1]
GH125 (1): RO838_10350 [WNY21134.1]
GH144 (1): RO838_07730 [WNY20665.1]
GH186 (1): RO838_11415 [WNY21319.1]
GHnc (1): RO838_06500 [WNY20449.1]
GT2 (7): RO838_06950 [WNY20534.1]; RO838_06055 (MdoH) [WNY20372.1]; RO838_00710 [WNY21509.1]; RO838_06010 [WNY22497.1]; RO838_08115 [WNY20736.1]; RO838_04665 [WNY22200.1]; RO838_06005 [WNY20365.1]
GT4 (4): RO838_07345 [WNY20600.1]; RO838_00365 [WNY21452.1]; RO838_03865 [WNY22063.1]; RO838_10205 [WNY21106.1]
GT4+GT4 (2): RO838_08135 [WNY20740.1]; RO838_10165 [WNY21099.1]
GT9 (1): RO838_06380 [WNY20428.1]
GT19 (1): RO838_01640 (LpxB) [WNY21670.1]
GT26 (1): RO838_07330 [WNY20597.1]
GT28 (1): RO838_10530 (MurG) [WNY21169.1]
GT30 (1): RO838_00380 (WaaA) [WNY22420.1]
GT51 (3): RO838_06785 (PbpC) [WNY20503.1]; RO838_05960 (MtgA) [WNY20357.1]; RO838_09630 [WNY21002.1]
GT70 (1): RO838_07335 [WNY20598.1]
GT119 (2): RO838_02995 (RodA) [WNY21907.1]; RO838_10535 (FtsW) [WNY21170.1]
GT121 (2): RO838_04660 [WNY22199.1]; RO838_00370 [WNY21453.1]
GTnc (1): RO838_10175 [WNY21101.1]
CE9 (1): RO838_03845 (NagA) [WNY22059.1]
CE11 (1): RO838_10500 (LpxC) [WNY21164.1]
CBM50 (2): RO838_10290 [WNY21123.1]; RO838_09925 [WNY21054.1]